IMP biosynthesis via de novo pathway in Bacteroides luti

Class: Purine metabolism. Proteins placed by automatic annotation (unreviewed entries).

Sub-pathway: IMP from 5-formamido-1-(5-phospho-D-ribosyl)imidazole-4-carboxamide
Step 1 of 1: IMP cyclohydrolase (EC 3.5.4.10); phosphoribosylaminoimidazolecarboxamide formyltransferase (EC 2.1.2.3). Genes: purH (SAMN05444405_11925, A0A1M5G494)
  IMP + H2O = 5-formamido-1-(5-phospho-D-ribosyl)imidazole-4-carboxamide [RHEA:18445]
  (6R)-10-formyltetrahydrofolate + 5-amino-1-(5-phospho-beta-D-ribosyl)imidazole-4-carboxamide = 5-formamido-1-(5-phospho-D-ribosyl)imidazole-4-carboxamide + (6S)-5,6,7,8-tetrahydrofolate [RHEA:22192]

Sub-pathway: N(1)-(5-phospho-D-ribosyl)glycinamide from 5-phospho-alpha-D-ribose 1-diphosphate
Step 1 of 2: amidophosphoribosyltransferase (EC 2.4.2.14). Genes: SAMN05444405_101375 (A0A1M4TIA3)
  5-phospho-beta-D-ribosylamine + L-glutamate + diphosphate = 5-phospho-alpha-D-ribose 1-diphosphate + L-glutamine + H2O [RHEA:14905]
Step 2 of 2: phosphoribosylamine--glycine ligase (EC 6.3.4.13). Genes: purD (SAMN05444405_105140, A0A1M4Z0V0)
  5-phospho-beta-D-ribosylamine + glycine + ATP = N(1)-(5-phospho-beta-D-ribosyl)glycinamide + ADP + phosphate + H(+) [RHEA:17453]

Sub-pathway: N(2)-formyl-N(1)-(5-phospho-D-ribosyl)glycinamide from N(1)-(5-phospho-D-ribosyl)glycinamide (10-formyl THF route)
Step 1 of 1: phosphoribosylglycinamide formyltransferase 1 (EC 2.1.2.2). Genes: purN (SAMN05444405_10643, A0A1M4ZT29)
  N(1)-(5-phospho-beta-D-ribosyl)glycinamide + (6R)-10-formyltetrahydrofolate = N(2)-formyl-N(1)-(5-phospho-beta-D-ribosyl)glycinamide + (6S)-5,6,7,8-tetrahydrofolate + H(+) [RHEA:15053]

Sub-pathway: N(2)-formyl-N(1)-(5-phospho-D-ribosyl)glycinamide from N(1)-(5-phospho-D-ribosyl)glycinamide (formate route)
Step 1 of 1: phosphoribosylglycinamide formyltransferase 2 (EC 6.3.1.21). Genes: purT (SAMN05444405_11328, A0A1M5E6A6)
  N(1)-(5-phospho-beta-D-ribosyl)glycinamide + formate + ATP = N(2)-formyl-N(1)-(5-phospho-beta-D-ribosyl)glycinamide + ADP + phosphate + H(+) [RHEA:24829]

Sub-pathway: 5-amino-1-(5-phospho-D-ribosyl)imidazole from N(2)-formyl-N(1)-(5-phospho-D-ribosyl)glycinamide
Step 1 of 2: phosphoribosylformylglycinamidine synthase (EC 6.3.5.3). Genes: purL (SAMN05444405_11630, A0A1M5FB66)
  N(2)-formyl-N(1)-(5-phospho-beta-D-ribosyl)glycinamide + L-glutamine + ATP + H2O = 2-formamido-N(1)-(5-O-phospho-beta-D-ribosyl)acetamidine + L-glutamate + ADP + phosphate + H(+) [RHEA:17129]
Step 2 of 2: phosphoribosylformylglycinamidine cyclo-ligase (EC 6.3.3.1). Genes: SAMN05444405_11440 (A0A1M5EPK5)
  2-formamido-N(1)-(5-O-phospho-beta-D-ribosyl)acetamidine + ATP = 5-amino-1-(5-phospho-beta-D-ribosyl)imidazole + ADP + phosphate + H(+) [RHEA:23032]

Sub-pathway: 5-amino-1-(5-phospho-D-ribosyl)imidazole-4-carboxylate from 5-amino-1-(5-phospho-D-ribosyl)imidazole (N5-CAIR route)
Step 2 of 2: 5-(carboxyamino)imidazole ribonucleotide mutase (EC 5.4.99.18). Genes: purE (SAMN05444405_10557, A0A1M4YRL5)
  5-carboxyamino-1-(5-phospho-D-ribosyl)imidazole + H(+) = 5-amino-1-(5-phospho-D-ribosyl)imidazole-4-carboxylate [RHEA:13193]

Sub-pathway: 5-amino-1-(5-phospho-D-ribosyl)imidazole-4-carboxamide from 5-amino-1-(5-phospho-D-ribosyl)imidazole-4-carboxylate
Step 1 of 2: phosphoribosylaminoimidazolesuccinocarboxamide synthase (EC 6.3.2.6). Genes: purC (SAMN05444405_11434, A0A1M5EPE4)
  5-amino-1-(5-phospho-D-ribosyl)imidazole-4-carboxylate + L-aspartate + ATP = (2S)-2-[5-amino-1-(5-phospho-beta-D-ribosyl)imidazole-4-carboxamido]succinate + ADP + phosphate + 2 H(+) [RHEA:22628]
Step 2 of 2: adenylosuccinate lyase (EC 4.3.2.2). Genes: SAMN05444405_11745 (A0A1M5FN48)
  (2S)-2-[5-amino-1-(5-phospho-beta-D-ribosyl)imidazole-4-carboxamido]succinate = 5-amino-1-(5-phospho-beta-D-ribosyl)imidazole-4-carboxamide + fumarate [RHEA:23920]
  N(6)-(1,2-dicarboxyethyl)-AMP = fumarate + AMP [RHEA:16853]

Sub-pathway: formate from 10-formyl-5,6,7,8-tetrahydrofolate
Step 1 of 1: formyltetrahydrofolate deformylase (EC 3.5.1.10). Genes: purU (SAMN05444405_12144, A0A1M5GM61)
  (6R)-10-formyltetrahydrofolate + H2O = (6S)-5,6,7,8-tetrahydrofolate + formate + H(+) [RHEA:19833]
